Pathway: Lysine degradation - Parabacteroides vesiculifaciens ASD2025
KEGG pathway pves00310
Organism: Parabacteroides vesiculifaciens ASD2025
Genes are placed on KEGG's reference pathway by orthology. The organism may not use every step.
Only part of this genome's gene assignments is listed here.
Class: Metabolism > Amino acid metabolism

## Reactions
* Enzyme N6-(dihydrolipoyl)lysine => Enzyme N6-(lipoyl)lysine. Enzyme N6-(dihydrolipoyl)lysine + NAD+ <=> Enzyme N6-(lipoyl)lysine + NADH + H+ (R07618, EC 1.8.1.4). Catalysed by dihydrolipoyl dehydrogenase: lpdA (ACPYIV_06660), lpdA (ACPYIV_15815).
